Organism: Solanum lycopersicum
Source: MapMan bin assignment (MapMan store resource 539)

Genes assigned to this bin (1):
- LOC101265940 (THO complex subunit 3)

MapMan bin: RNA processing > RNA export > TREX/THO ribonucleoparticle (RNP) trafficking complex > THO subcomplex > component THOC3/Tex1
Identifier: 16.3.2.1.3
Parent bin: RNA processing > RNA export > TREX/THO ribonucleoparticle (RNP) trafficking complex > THO subcomplex
